D-ribose degradation in Crucibulum laeve

Class: Carbohydrate metabolism. Proteins placed by automatic annotation (unreviewed entries).

Sub-pathway: D-ribose 5-phosphate from beta-D-ribopyranose
Step 2 of 2: ribokinase (EC 2.7.1.15). Genes: BDQ12DRAFT_131878 (A0A5C3LZ26)
  D-ribose + ATP = D-ribose 5-phosphate + ADP + H(+) [RHEA:13697]
